MapMan bin: Multi-process regulation > RAM (Regulation of Ace2 and Morphogenesis) signalling
Species: Lactuca sativa
Database: MapMan bin assignment (PLAZA 5.0)
Identifier: 27.12
Parent bin: Multi-process regulation
Child terms with annotated genes: Multi-process regulation > RAM (Regulation of Ace2 and Morphogenesis) signalling > protein kinase component (NDR) (5); Multi-process regulation > RAM (Regulation of Ace2 and Morphogenesis) signalling > NDR-activator component (MOB1/2) (3); Multi-process regulation > RAM (Regulation of Ace2 and Morphogenesis) signalling > protein kinase component (SIK1) (1); Multi-process regulation > RAM (Regulation of Ace2 and Morphogenesis) signalling > scaffold component (MO25) (7); Multi-process regulation > RAM (Regulation of Ace2 and Morphogenesis) signalling > scaffold component (FRY) (2)

Multi-process regulation > RAM (Regulation of Ace2 and Morphogenesis) signalling > protein kinase component (NDR) (5):
- Lsat_1_v5_gn_4_126120
- Lsat_1_v5_gn_5_78640
- Lsat_1_v5_gn_9_10540
- Lsat_1_v5_gn_3_117501
- Lsat_1_v5_gn_8_92421

Multi-process regulation > RAM (Regulation of Ace2 and Morphogenesis) signalling > NDR-activator component (MOB1/2) (3):
- Lsat_1_v5_gn_8_86420
- Lsat_1_v5_gn_3_20541
- Lsat_1_v5_gn_6_75460

Multi-process regulation > RAM (Regulation of Ace2 and Morphogenesis) signalling > protein kinase component (SIK1) (1):
Lsat_1_v5_gn_8_46480

Multi-process regulation > RAM (Regulation of Ace2 and Morphogenesis) signalling > scaffold component (MO25) (7):
Lsat_1_v5_gn_4_91020, Lsat_1_v5_gn_5_123141, Lsat_1_v5_gn_6_14801, Lsat_1_v5_gn_6_90121, Lsat_1_v5_gn_7_113380, Lsat_1_v5_gn_7_13780, Lsat_1_v5_gn_9_105700

Multi-process regulation > RAM (Regulation of Ace2 and Morphogenesis) signalling > scaffold component (FRY) (2):
Lsat_1_v5_gn_2_85980, Lsat_1_v5_gn_4_173921
